MapMan bin: Protein biosynthesis > ribosome biogenesis > large ribosomal subunit (LSU) > LSU processome > pre-60S ribosomal subunit nuclear assembly > assembly factor (RID3)
Species: Medicago truncatula
Database: MapMan bin assignment (PLAZA 5.0)
Identifier: 17.1.2.2.1.13
Parent bin: Protein biosynthesis > ribosome biogenesis > large ribosomal subunit (LSU) > LSU processome > pre-60S ribosomal subunit nuclear assembly

Genes assigned to this bin (4):
Medtr1g034785, Medtr7g016970, Medtr4g103760, Medtr8g054430
